Molybdopterin biosynthesis in Kitasatospora setae KM-6054

Class: Cofactor biosynthesis. Proteins placed by automatic annotation (unreviewed entries).

Member: molybdopterin molybdotransferase (EC 2.10.1.1). Genes: moeA2 (KSE_38760, E4MZ98), moeA1 (KSE_45860, E4NFT7)
  adenylyl-molybdopterin + molybdate = Mo-molybdopterin + AMP + H(+) [RHEA:35047]
Member: GTP 3',8-cyclase (EC 4.1.99.22). Genes: moaA1 (KSE_57010, E4N0E6), moaA2 (KSE_19530, E4N996)
  GTP + AH2 + S-adenosyl-L-methionine = (8S)-3',8-cyclo-7,8-dihydroguanosine 5'-triphosphate + 5'-deoxyadenosine + L-methionine + A + H(+) [RHEA:49576]
Member: cyclic pyranopterin monophosphate synthase (EC 4.6.1.17). Genes: moaC (KSE_45870, E4NFT8)
  (8S)-3',8-cyclo-7,8-dihydroguanosine 5'-triphosphate = cyclic pyranopterin phosphate + diphosphate [RHEA:49580]
Other members. Genes: mog (KSE_45880, E4NFT9)
